Pentose and glucuronate interconversions - Petrimonas mucosa
KEGG pathway pmuc00040
Organism: Petrimonas mucosa (Prokaryotes > Bacteria > Bacteroidota > Petrimonas)
Genes are placed on KEGG's reference pathway by orthology. The organism may not use every step.
Class: Metabolism > Carbohydrate metabolism

[Reactions]
UDP-glucose <=> UDP-glucuronate. UDP-glucose + H2O + 2 NAD+ <=> UDP-glucuronate + 2 NADH + 2 H+ (R00286, EC 1.1.1.22). Catalysed by UDPglucose 6-dehydrogenase: udg (ING2E5A_2661).
D-Xylulose <=> D-Xylulose 5-phosphate. ATP + D-Xylulose <=> ADP + D-Xylulose 5-phosphate (R01639, EC 2.7.1.17). Catalysed by xylulokinase: xylB (ING2E5A_0173), fucK (ING2E5A_1256).
Pectin => Pectate. Pectin + n H2O <=> n Methanol + Pectate (R02362, EC 3.1.1.11). Catalysed by pectinesterase: ING2E5A_0279, ING2E5A_0281.
D-Glucuronate <=> D-Fructuronate (R01482, EC 5.3.1.12). Catalysed by glucuronate isomerase: uxaC (ING2E5A_1296).
D-Mannonate <=> 2-Dehydro-3-deoxy-D-gluconate. D-Mannonate <=> 2-Dehydro-3-deoxy-D-gluconate + H2O (R05606, EC 4.2.1.8). Catalysed by mannonate dehydratase: uxuA (ING2E5A_0408).
D-Galacturonate <=> D-Tagaturonate (R01983, EC 5.3.1.12). Catalysed by glucuronate isomerase: uxaC.
L-Xylulose <=> L-Xylulose 1-phosphate. ATP + L-Xylulose <=> ADP + L-Xylulose 1-phosphate (R01902, EC 2.7.1.5). Catalysed by rhamnulokinase: rhaB (ING2E5A_1155).
2-Dehydro-3-deoxy-D-xylonate <=> Pyruvate. 2-Dehydro-3-deoxy-D-xylonate <=> Pyruvate + Glycolaldehyde (R01782, EC 4.1.2.28). Catalysed by 2-dehydro-3-deoxy-D-pentonate aldolase: dapA_1 (ING2E5A_0522).
D-Xylose <=> D-Xylulose (R01432, EC 5.3.1.5). Catalysed by xylose isomerase: xylA (ING2E5A_0172).
D-Xylulose <=> D-Lyxose (R01898, EC 5.3.1.15). Catalysed by D-lyxose ketol-isomerase: ING2E5A_1088.
5-Dehydro-4-deoxy-D-glucuronate <=> (4S)-4,6-Dihydroxy-2,5-dioxohexanoate (R04383, EC 5.3.1.17). Catalysed by 4-deoxy-L-threo-5-hexosulose-uronate ketol-isomerase: kduI (ING2E5A_0092).
D-Tagaturonate <=> D-Fructuronate (R11624, EC 5.1.2.7). Catalysed by tagaturonate epimerase: ING2E5A_0271.
D-Ribulose 5-phosphate <=> D-Xylulose 5-phosphate (R01529, EC 5.1.3.1). Catalysed by ribulose-phosphate 3-epimerase: rpe (ING2E5A_3086).
D-Arabinose <=> D-Ribulose (R01577, EC 5.3.1.3). Catalysed by L-fucose/D-arabinose isomerase: fucI (ING2E5A_2964).
D-Ribulose <=> D-Ribulose 5-phosphate. ATP + D-Ribulose <=> ADP + D-Ribulose 5-phosphate (R01526, EC 2.7.1.16). Catalysed by L-ribulokinase: araB (ING2E5A_1982).
D-Ribulose 1-phosphate <=> Glycerone phosphate + Glycolaldehyde (R12696, EC 4.1.2.17). Catalysed by L-fuculose-phosphate aldolase: fucA1 (ING2E5A_1164).
L-Arabinose <=> L-Ribulose (R01761, EC 5.3.1.4). Catalysed by L-arabinose isomerase: ING2E5A_2232.
L-Ribulose <=> L-Ribulose 5-phosphate. ATP + L-Ribulose <=> ADP + L-Ribulose 5-phosphate (R02439, EC 2.7.1.16). Catalysed by L-ribulokinase: araB.
L-Ribulose 5-phosphate <=> D-Xylulose 5-phosphate (R05850, EC 5.1.3.4). Catalysed by L-ribulose-5-phosphate 4-epimerase: araD (ING2E5A_0784).
